# Predicted complex GABRG1-GABRG2
Organism: Homo sapiens
Complex Portal accession: CPX-20705

Components:
1. GABRG2 (Gamma-aminobutyric acid receptor subunit gamma-2, UniProt P18507)
2. GABRG1 (Gamma-aminobutyric acid receptor subunit gamma-1, UniProt Q8N1C3)

hu.MAP: huMAP3_02411.1
Evidence: machine learning method evidence used in automatic assertion (ECO:0008004)